Glutathione biosynthesis in Afipia clevelandensis ATCC 49720

Class: Sulfur metabolism. Proteins placed by automatic annotation (unreviewed entries).

Sub-pathway: glutathione from L-cysteine and L-glutamate
Step 2 of 2: glutathione synthase (EC 6.3.2.3). Genes: gshB (HMPREF9696_02996, K8NXH9)
  gamma-L-glutamyl-L-cysteine + glycine + ATP = glutathione + ADP + phosphate + H(+) [RHEA:13557]
